Organism: Xenopus tropicalis

Ligands in cell-cell communication lists:
1. app: listed by ConnectomeDB2025; inferred from the human pair; PMID 19849849, 39351084
2. mif (Macrophage migration inhibitory factor): listed by ConnectomeDB2025; inferred from the human pair; PMID 12782713, 26039541
3. timp1: listed by ConnectomeDB2025; inferred from the human pair; PMID 34391782

Receptor: cd74